Organism: Mus musculus (translated from human by orthology)

Regulation collected from pathway and interaction resources:
Eif4ebp1 (Eukaryotic translation initiation factor 4E-binding protein 1) inhibits [this gene product] [HINT, HPRD, HuRI, InnateDB, IntAct, SPIKE, Wang; PMID 15094042, 17368478, 28698298, 33961781, 17145710]
Arih1 (E3 ubiquitin-protein ligase ARIH1) inhibits [this gene product] [HINT, HPRD, Lit-BM-17, SIGNOR; PMID 14623119, 35716664]
Signalling regulators without a cited paper, each activates [this gene product]: Mknk2 [Wang]
Ar (Androgen receptor) regulates transcription of [this gene product] [HTRIdb; PMID 20610535]
Binding partners, no direction known: Eif4ebp3 [HINT, HPRD, SPIKE; PMID 33961781, 16189514]; Eif4enif1 [HINT, HPRD, HuRI, IntAct, SPIKE; PMID 33961781, 16189514, 19060904, 16713569]; Gigyf1 [HINT, HuRI, IntAct, Lit-BM-17; PMID 28698298, 33961781, 22751931]; Gigyf2 [BioGRID, HINT, IntAct, Lit-BM-17; PMID 35878012, 22751931, 28698298, 33961781, 33053355]; Krt20 [HPRD, SPIKE; PMID 16189514]; Krtap4-2 [HPRD, SPIKE; PMID 16189514, 16713569]; Krtap4-24 [HPRD, SPIKE; PMID 16189514, 16713569]; Krtap4-25 [HPRD, SPIKE; PMID 16189514, 16713569]; Krtap4-7 [HPRD, SPIKE; PMID 16189514, 16713569]; Ywhaz [HINT, SPIKE; PMID 15161933, 35271311]

Target: Eif4e2
Identifier: G3X9H1